Pathway: Bacterial chemotaxis - Thermococcus litoralis
KEGG pathway tlt02030
Organism: Thermococcus litoralis (Prokaryotes > Archaea > Methanobacteriota > Thermococcus)
Derived from the reference map by orthology, which does not show that the pathway is active here.
Class: Cellular Processes > Cell motility

Chemotaxis is the process by which cells sense chemical gradients in their environment and then move towards more favorable conditions. In chemotaxis, events at the receptors control autophosphorylation of the CheA histidine kinase, and the phosphohistidine is the substrate for the response regulator CheY, which catalyzes the transfer of the phosphoryl group to a conserved aspartate. The resulting CheY-P can interact with the switch mechanism in the motor. This interaction causes a change in behavior, such as in direction or speed of rotation of flagella.

Interactions and regulation (reference wiring, genes placed by orthology)
* Key: -> activation, -| inhibition, => induced expression, =| repressed expression, --- binding, -+- dissociation, ..> indirect effect, -/- lost interaction, ... state change.
* OCC_10424 [cheA] -> OCC_10414 [cheY]; OCC_10419 [cheB] (phosphorylation)
* OCC_10419 [cheB] -> OCC_09756 [mcp]/OCC_10449 [mcp] (demethylation, inhibition)
* OCC_09756 [mcp]/OCC_10449 [mcp] -> the complex of OCC_10404 [cheW] + OCC_10424 [cheA]
* OCC_10414 [cheY] -+- OCC_10429 [cheC]/OCC_10434 [cheC]
* OCC_10429 [cheC]/OCC_10434 [cheC] --- OCC_10439 [cheD]
* OCC_10439 [cheD] -> OCC_09756 [mcp]/OCC_10449 [mcp]
* OCC_10409 [cheR] -> OCC_09756 [mcp]/OCC_10449 [mcp] (methylation, inhibition)

Genes
* OCC_09756: hypothetical protein [K03406]
* OCC_10449: methyl-accepting chemotaxis protein [K03406]
* OCC_10424: histidine kinase [K03407; EC 2.7.13.3]
* OCC_10404: chemotaxis protein CheW [K03408]
* OCC_10414: chemotaxis protein CheY [K03413]
* OCC_10429: chemotaxis protein cheC [K03410]
* OCC_10434: chemotaxis protein CheA [K03410]
* OCC_10419: chemotaxis protein CheY [K03412; EC 3.1.1.61, 3.5.1.44]
* OCC_10439: chemotaxis protein CheD [K03411; EC 3.5.1.44]
* OCC_10409: chemotaxis protein [K00575; EC 2.1.1.80]
